Organism: Carica papaya
Source: MapMan bin assignment (PLAZA 5.0)

Genes assigned to this bin (1):
- Cpa.g.sc13.116

MapMan bin: Protein homeostasis > ubiquitin-proteasome system > ubiquitin-fold protein conjugation > UFM conjugation > UFM-activating E1 protein
Identifier: 19.2.2.6.2
Parent bin: Protein homeostasis > ubiquitin-proteasome system > ubiquitin-fold protein conjugation > UFM conjugation
